Anaplerotic Reactions in Bacillus horikoshii 20a
Subsystem of EMBL GEMs Bacillus horikoshii 20a, a genome-scale metabolic model of Bacillus horikoshii 20a. It holds 6 reactions and 7 genes.
The model file names no subsystems; reactions are grouped by the subsystem or pathway that their identifiers have in BiGG, VMH, KEGG or MetaCyc, so a group may be only a fragment of its pathway.

reaction | equation | compartment | EC | gene rule | PMID
ICL: Isocitrate lyase | Isocitrate -> Glyoxylate + Succinate | cytosol | 4.1.3.1 | aceA [WP_088017582_1] | -
MALS: Malate synthase | Acetyl-CoA + Glyoxylate + H2O -> CoA + H+ + L-Malate | cytosol | 2.3.3.9 | aceB [WP_088017581_1] | -
ME2: Malic enzyme (NADP) | L-Malate + NADP+ -> CO2 + NADPH + Pyruvate | cytosol | 1.1.1.40 | ystJ [WP_010195629_1] | -
PPA: Inorganic diphosphatase | H2O + Diphosphate -> H+ + 2 Phosphate | cytosol | 3.6.1.1 | B4U37_RS01280 [WP_088016755_1] or B4U37_RS16820 [WP_088019160_1] or B4U37_RS19925 [WP_088019653_1] | -
PPA2: Inorganic triphosphatase | H2O + Inorganic triphosphate -> H+ + Phosphate + Diphosphate | cytosol | 3.6.1.25 | B4U37_RS19925 [WP_088019653_1] | -
PPCK: Phosphoenolpyruvate carboxykinase | ATP + Oxaloacetate -> ADP + CO2 + Phosphoenolpyruvate | cytosol | 4.1.1.49 | pckA [WP_088020346_1] | -